A KEGG organism pathway
Organism: Xanthomonas sacchari (Prokaryotes > Bacteria > other Gammaproteobacteria > Xanthomonas)
The steps and any description are KEGG's general ones. This genome's genes are matched to them by orthology.

## Interactions and regulation (reference wiring, genes placed by orthology)
  SB85_19495 [ptsI] activates SB85_19490 [ptsH] by phosphorylation.
  SB85_19490 [ptsH] activates SB85_19485 [manXa] by phosphorylation.
  SB85_19485 [manXa] is linked to D-Mannose 6-phosphate (relation type not given).
  SB85_19495 [ptsI] activates SB85_20110 [fruB]/SB85_19490 [ptsH] by phosphorylation.
  SB85_20110 [fruB]/SB85_19490 [ptsH] activates SB85_20120 [fruA] by phosphorylation.
  D-Mannose is linked to SB85_19485 [manXa] (relation type not given).
  SB85_20115 [fruK] is linked to beta-D-Fructose 1,6-bisphosphate (relation type not given).
  Nitrogen is linked to SB85_19470 [ptsN] (relation type not given).

## Genes
  SB85_19495: phosphoenolpyruvate-protein phosphotransferase [K08483; EC 2.7.3.9]
  SB85_19490: phosphocarrier protein HPr [K02784]
  SB85_19485: PTS system fructose IIA component family protein [K02793; EC 2.7.1.191]
  SB85_20110: PTS fructose transporter subunit IIA [K23993; EC 2.7.3.9, 2.7.1.202]
  SB85_20120: PTS fructose transporter subunit IIBC [K02770; EC 2.7.1.202]
  SB85_20115: 1-phosphofructokinase [K00882; EC 2.7.1.56]
  SB85_19470: PTS fructose transporter subunit IIA [K02806; EC 2.7.1.-]

The pathway described above: Phosphotransferase system (PTS) - Xanthomonas sacchari
KEGG pathway xsa02060
Class: Environmental Information Processing > Membrane transport

The phosphoenolpyruvate (PEP)-dependent phosphotransferase system (PTS) is a major mechanism used by bacteria for uptake of carbohydrates, particularly hexoses, hexitols, and disaccharides, where the source of energy is from PEP. The PTS consists of two general components, enzyme I (EI) and histidine phosphocarrier protein (HPr), and of membrane-bound sugar specific permeases (enzymes II). Each enzyme II (EII) complex consists of one or two hydrophobic integral membrane domains (domains C and D) and two hydrophilic domains (domains A and B). EII complexes may exist as distinct proteins or as a single multidomain protein. The PTS catalyzes the uptake of carbohydrates and their conversion into their respective phosphoesters during transport. There are four successive phosphoryl transfers in the PTS. Initial autophosphorylation of EI, using PEP as a substrate, is followed by transfer of the phosphoryl group from EI to HPr. EIIA catalyzes the self-phosphoryl transfer from HPr after which the phosphoryl group is transferred to histidine or cysteine residues of EIIB. The sugar is transported through the membrane-bound EIIC and is phosphorylated by the appropriate sugar-specific EIIB.
